EMBL GEMs Rhizobium rhizogenes NBRC 13257: Transport, Inner Membrane (part 1 of 2)
Organism: Rhizobium rhizogenes NBRC 13257
160 reactions and 165 genes.
The model file names no subsystems; reactions are grouped by the subsystem or pathway that their identifiers have in BiGG, VMH, KEGG or MetaCyc, so a group may be only a fragment of its pathway.

1. 1,2 diacylglycerol transport via flipping (periplasm to cytoplasm, n-C16:1) (12DGR161tipp)
   1,2-Diacyl-sn-glycerol (dihexadec-9-enoyl, n-C16:1) [periplasm] → 1,2-Diacyl-sn-glycerol (dihexadec-9-enoyl, n-C16:1) [cytosol]

2. 1,2 diacylglycerol transport via flipping (periplasm to cytoplasm, n-C18:1) (12DGR181tipp)
   1,2-Diacyl-sn-glycerol (dioctadec-11-enoyl, n-C18:1) [periplasm] → 1,2-Diacyl-sn-glycerol (dioctadec-11-enoyl, n-C18:1) [cytosol]

3. 2-Acyl-sn-glycero-3-phosphoethanolamine (n-C14:0) transporter via facilitated diffusion (periplasm) (2AGPE140tipp)
   2-Acyl-sn-glycero-3-phosphoethanolamine (n-C14:0) [periplasm] → 2-Acyl-sn-glycero-3-phosphoethanolamine (n-C14:0) [cytosol]

4. 2-Acyl-sn-glycero-3-phosphoethanolamine (n-C14:1) transporter via facilitated diffusion (periplasm) (2AGPE141tipp)
   2-Acyl-sn-glycero-3-phosphoethanolamine (n-C14:1) [periplasm] → 2-Acyl-sn-glycero-3-phosphoethanolamine (n-C14:1) [cytosol]

5. 2-Acyl-sn-glycero-3-phosphoethanolamine (n-C18:0) transporter via facilitated diffusion (periplasm) (2AGPE180tipp)
   2-Acyl-sn-glycero-3-phosphoethanolamine (n-C18:0) [periplasm] → 2-Acyl-sn-glycero-3-phosphoethanolamine (n-C18:0) [cytosol]

6. 2-Acyl-sn-glycero-3-phosphoglycerol (n-C14:0) transporter via facilitated diffusion (periplasm) (2AGPG140tipp)
   2-Acyl-sn-glycero-3-phosphoglycerol (n-C14:0) [periplasm] → 2-Acyl-sn-glycero-3-phosphoglycerol (n-C14:0) [cytosol]

7. 2-Acyl-sn-glycero-3-phosphoglycerol (n-C14:1) transporter via facilitated diffusion (periplasm) (2AGPG141tipp)
   2-Acyl-sn-glycero-3-phosphoglycerol (n-C14:1) [periplasm] → 2-Acyl-sn-glycero-3-phosphoglycerol (n-C14:1) [cytosol]

8. 2-Acyl-sn-glycero-3-phosphoglycerol (n-C16:0) transporter via facilitated diffusion (periplasm) (2AGPG160tipp)
   2-Acyl-sn-glycero-3-phosphoglycerol (n-C16:0) [periplasm] → 2-Acyl-sn-glycero-3-phosphoglycerol (n-C16:0) [cytosol]

9. 2-Acyl-sn-glycero-3-phosphoglycerol (n-C16:1) transporter via facilitated diffusion (periplasm) (2AGPG161tipp)
   2-Acyl-sn-glycero-3-phosphoglycerol (n-C16:1) [periplasm] → 2-Acyl-sn-glycero-3-phosphoglycerol (n-C16:1) [cytosol]

10. 2-Acyl-sn-glycero-3-phosphoglycerol (n-C18:0) transporter via facilitated diffusion (periplasm) (2AGPG180tipp)
   2-Acyl-sn-glycero-3-phosphoglycerol (n-C18:0) [periplasm] → 2-Acyl-sn-glycero-3-phosphoglycerol (n-C18:0) [cytosol]

11. 2-Acyl-sn-glycero-3-phosphoglycerol (n-C18:1) transporter via facilitated diffusion (periplasm) (2AGPG181tipp)
   2-Acyl-sn-glycero-3-phosphoglycerol (n-C18:1) [periplasm] → 2-Acyl-sn-glycero-3-phosphoglycerol (n-C18:1) [cytosol]

12. 2DHGLCNkt tpp (2DHGLCNkt_tpp)
   H+ [periplasm] + 2-Dehydro-D-gluconate [periplasm] → H+ [cytosol] + 2-Dehydro-D-gluconate [cytosol]

13. 3OXOADPt LPAREN pp RPAREN (3OXOADPt_pp)
   H+ [periplasm] + 3-Oxoadipate [periplasm] ⇌ H+ [cytosol] + 3-Oxoadipate [cytosol]
   Genes: WP_042470860.1

14. 4-hydroxybenzoaldehyde transport in via proton symport  (periplasm) (4HBALDt2pp)
   H+ [periplasm] + 4-Hydroxybenzaldehyde [periplasm] → H+ [cytosol] + 4-Hydroxybenzaldehyde [cytosol]

15. 4 hydroxyphenylacetate transport in via proton symport periplasm (4HOXPACt2pp)
   H+ [periplasm] + 4-Hydroxyphenylacetate [periplasm] → H+ [cytosol] + 4-Hydroxyphenylacetate [cytosol]
   Genes: WP_007692927.1 or WP_034522003.1 or WP_042470993.1 or WP_042471002.1

16. 4-hydroxy-L-threonine transport (4HTHRtrpp)
   H+ [periplasm] + 4-Hydroxy-L-threonine [periplasm] ⇌ 4-Hydroxy-L-threonine [cytosol] + H+ [cytosol]

17. Acetate reversible transport via proton symport (periplasm) (ACt2rpp)
   Acetate [periplasm] + H+ [periplasm] ⇌ Acetate [cytosol] + H+ [cytosol]
   Genes: WP_042472094.1

18. D-alanyl-D-alanine (DalaDala) transport via ABC system (periplasm) (ALAALAabcpp)
   ATP [cytosol] + H2O [cytosol] + D-Alanyl-D-alanine [periplasm] → ADP [cytosol] + D-Alanyl-D-alanine [cytosol] + H+ [cytosol] + Phosphate [cytosol]
   Genes: (WP_007700004.1 and WP_007700011.1 and WP_007700016.1 and WP_034520341.1 and WP_034520343.1) or (WP_015917950.1 and WP_015917951.1 and WP_034522079.1 and WP_034522507.1 and WP_042471293.1) or (WP_015917950.1 and WP_015917951.1 and WP_034522079.1 and WP_042471293.1 and WP_042472482.1) or (WP_015917950.1 and WP_015917951.1 and WP_034522507.1 and WP_042471293.1 and WP_042476907.1)

19. L-asparagine reversible transport via proton symport (periplasm) (ASNt2rpp)
   L-Asparagine [periplasm] + H+ [periplasm] ⇌ L-Asparagine [cytosol] + H+ [cytosol]
   Genes: WP_007691244.1

20. Arsenite transporter via sodium antiport (periplasm) (ASO3t4pp)
   Arsenite [cytosol] + Sodium [periplasm] → Sodium [cytosol] + Arsenite [periplasm]
   Genes: WP_007693124.1

21. Arsenite efflux via ATP hydrolysis (periplasm) (ASO3t8pp), EC 3.6.3.16
   Arsenite [cytosol] + ATP [cytosol] + H2O [cytosol] → ADP [cytosol] + H+ [cytosol] + Phosphate [cytosol] + Arsenite [periplasm]
   Genes: WP_042476446.1

22. L-aspartate transport via ABC system (periplasm) (ASPabcpp), EC 3.6.3.21
   ATP [cytosol] + H2O [cytosol] + L-Aspartate [periplasm] → ADP [cytosol] + L-Aspartate [cytosol] + H+ [cytosol] + Phosphate [cytosol]
   Genes: (WP_007693375.1 and WP_007693379.1 and WP_007693382.1 and WP_012651347.1) or (WP_012649322.1 and WP_042470684.1 and WP_042474467.1 and WP_042476116.1)

23. Aspartate transport via proton symport (2 H) (periplasm) (ASPt2_2pp)
   L-Aspartate [periplasm] + 2 H+ [periplasm] → L-Aspartate [cytosol] + 2 H+ [cytosol]
   Genes: WP_042472094.1 or WP_042472149.1

24. Butanol transport via proton symport (periplasm) (BTOHt2rpp)
   H+ [periplasm] + Butanol [periplasm] ⇌ H+ [cytosol] + Butanol [cytosol]

25. Butanesulfonate transport via ABC system (periplasm) (BUTSO3abcpp)
   ATP [cytosol] + H2O [cytosol] + Butanesulfonate [periplasm] → ADP [cytosol] + Butanesulfonate [cytosol] + H+ [cytosol] + Phosphate [cytosol]
   Genes: (WP_007690645.1 and WP_012649436.1 and WP_012649437.1) or (WP_012651659.1 and WP_034518052.1 and WP_080705437.1)

26. Butyrate transport via proton symport, reversible (periplasm) (BUTt2rpp)
   Butyrate (n-C4:0) [periplasm] + H+ [periplasm] ⇌ Butyrate (n-C4:0) [cytosol] + H+ [cytosol]

27. Benzaldehyde transport in via proton symport (periplasm) (BZALt2pp)
   H+ [periplasm] + Benzaldehyde [periplasm] → H+ [cytosol] + Benzaldehyde [cytosol]

28. Benzoate transport in via proton symport (periplasm) (BZt1pp)
   H+ [periplasm] + Benzoate [periplasm] → H+ [cytosol] + Benzoate [cytosol]
   Genes: WP_042472094.1 or WP_052365372.1

29. L-Cysteinylglycine (Cys-Gly) transport via ABC system (periplasm) (CGLYabcpp)
   ATP [cytosol] + H2O [cytosol] + Cys-Gly [periplasm] → ADP [cytosol] + Cys-Gly [cytosol] + H+ [cytosol] + Phosphate [cytosol]
   Genes: WP_007700004.1 and WP_007700011.1 and WP_007700016.1 and WP_034520341.1 and WP_034520343.1

30. Choline transport via ABC system (periplasm) (CHLabcpp)
   ATP [cytosol] + H2O [cytosol] + Choline [periplasm] → ADP [cytosol] + Choline [cytosol] + H+ [cytosol] + Phosphate [cytosol]
   Genes: (WP_042473989.1 and WP_042476947.1 and WP_042476963.1) or (WP_007695528.1 and WP_007695529.1 and WP_007695531.1 and WP_034520187.1)

31. CO2 transporter via diffusion (periplasm) (CO2tpp)
   CO2 [periplasm] ⇌ CO2 [cytosol]
   Genes: none (spontaneous)

32. L-carnitine transport via ABC system (periplasm) (CRNabcpp)
   ATP [cytosol] + H2O [cytosol] + L-Carnitine [periplasm] → ADP [cytosol] + L-Carnitine [cytosol] + H+ [cytosol] + Phosphate [cytosol]
   Genes: WP_042473989.1 and WP_042476947.1 and WP_042476963.1

33. L-carnitine outward transport (H+ antiport) (CRNt2rpp)
   L-Carnitine [periplasm] + H+ [periplasm] ⇌ L-Carnitine [cytosol] + H+ [cytosol]
   Genes: WP_042470860.1

34. Chromate transport via ABC system (periplasm) (CRO4abcpp)
   ATP [cytosol] + H2O [cytosol] + Chromate [periplasm] → ADP [cytosol] + H+ [cytosol] + Phosphate [cytosol] + Chromate [cytosol]
   Genes: WP_007691787.1 and WP_007691788.1 and WP_034516039.1 and WP_037219908.1

35. 1-deoxy-d-xyluose transport (DXYLUDtpp)
   H+ [periplasm] + 1-deoxy-D-xylulose [periplasm] → 1-deoxy-D-xylulose [cytosol] + H+ [cytosol]

36. Ethanesulfonate transport via ABC system (periplasm) (ETHSO3abcpp)
   ATP [cytosol] + H2O [cytosol] + Ethanesulfonate [periplasm] → ADP [cytosol] + Ethanesulfonate [cytosol] + H+ [cytosol] + Phosphate [cytosol]
   Genes: (WP_007690645.1 and WP_012649436.1 and WP_012649437.1) or (WP_012651659.1 and WP_012651660.1 and WP_034518052.1) or (WP_012651659.1 and WP_034518052.1 and WP_080705437.1) or (WP_012652197.1 and WP_034517654.1 and WP_042473275.1)

37. Ethanol reversible transport via diffusion (periplasm) (ETOHtrpp)
   Ethanol [periplasm] ⇌ Ethanol [cytosol]
   Genes: none (spontaneous)

38. Fatty-acid--CoA ligase (isobutanoate transport via vectoral Co-A coupling) (FACOAL40It2pp)
   ATP [cytosol] + Coenzyme A [cytosol] + H+ [periplasm] + Isobutyrate [periplasm] → AMP [cytosol] + H+ [cytosol] + Diphosphate [cytosol] + Isobutyryl-CoA [cytosol]
   Genes: WP_042470982.1

39. Fatty-acid--CoA ligase (butanoate transport via vectoral Co-A coupling) (FACOAL40t2pp)
   ATP [cytosol] + Coenzyme A [cytosol] + Butyrate (n-C4:0) [periplasm] + H+ [periplasm] → AMP [cytosol] + Butanoyl-CoA [cytosol] + H+ [cytosol] + Diphosphate [cytosol]
   Genes: WP_042470982.1

40. Fatty-acid--CoA ligase (isovalerate transport via vectoral Co-A coupling) (FACOAL50It2pp)
   ATP [cytosol] + Coenzyme A [cytosol] + H+ [periplasm] + 3-Methylbutanoic acid [periplasm] → AMP [cytosol] + H+ [cytosol] + Diphosphate [cytosol] + Isovaleryl-CoA [cytosol]
   Genes: WP_042470982.1

41. Iron (II) transport via ABC system (GTP) (periplasm) (FE2Gabcpp)
   GTP [cytosol] + H2O [cytosol] + Fe2+ [periplasm] → Fe2+ [cytosol] + GDP [cytosol] + H+ [cytosol] + Phosphate [cytosol]
   Genes: WP_037219321.1

42. Iron (III) transport via ABC system (GTP) (periplasm) (FE3Gabcpp)
   GTP [cytosol] + H2O [cytosol] + Fe3+ [periplasm] → Fe3+ [cytosol] + GDP [cytosol] + H+ [cytosol] + Phosphate [cytosol]
   Genes: WP_037219321.1

43. Enterochelin transport2 via ABC system periplasm (FEENTER2tpp)
   ATP [cytosol] + Enterochelin [cytosol] + H2O [cytosol] → ADP [cytosol] + H+ [cytosol] + Phosphate [cytosol] + Enterochelin [periplasm]
   Genes: WP_042470867.1

44. Enterochelin transport (secretion) (FEENTERtpp)
   Enterochelin [cytosol] + H+ [periplasm] → H+ [cytosol] + Enterochelin [periplasm]
   Genes: WP_034519311.1

45. Fumarate transport via proton symport (2 H) (periplasm) (FUMt2_2pp)
   Fumarate [periplasm] + 2 H+ [periplasm] → Fumarate [cytosol] + 2 H+ [cytosol]
   Genes: WP_042472094.1 or WP_042472149.1

46. Sn-glycerol-3-phosphocholine transport via ABC system (periplasm) (G3PCabcpp)
   ATP [cytosol] + H2O [cytosol] + Sn-Glycero-3-phosphocholine [periplasm] → ADP [cytosol] + Sn-Glycero-3-phosphocholine [cytosol] + H+ [cytosol] + Phosphate [cytosol]
   Genes: (WP_007690906.1 and WP_007692888.1 and WP_015917709.1 and WP_015917710.1) or (WP_007692888.1 and WP_007700298.1 and WP_015917709.1 and WP_015917710.1) or (WP_007692888.1 and WP_015917709.1 and WP_015917710.1 and WP_037219557.1)

47. Sn-glycerol-3-phosphoethanolamine transport via ABC system (periplasm) (G3PEabcpp)
   ATP [cytosol] + H2O [cytosol] + Sn-Glycero-3-phosphoethanolamine [periplasm] → ADP [cytosol] + Sn-Glycero-3-phosphoethanolamine [cytosol] + H+ [cytosol] + Phosphate [cytosol]
   Genes: (WP_007690906.1 and WP_007692888.1 and WP_015917709.1 and WP_015917710.1) or (WP_007692888.1 and WP_007700298.1 and WP_015917709.1 and WP_015917710.1) or (WP_007692888.1 and WP_015917709.1 and WP_015917710.1 and WP_037219557.1)

48. Sn-glycerol-3-phosphoglycerol transport via ABC system (periplasm) (G3PGabcpp)
   ATP [cytosol] + H2O [cytosol] + Glycerophosphoglycerol [periplasm] → ADP [cytosol] + Glycerophosphoglycerol [cytosol] + H+ [cytosol] + Phosphate [cytosol]
   Genes: (WP_007690906.1 and WP_007692888.1 and WP_015917709.1 and WP_015917710.1) or (WP_007692888.1 and WP_007700298.1 and WP_015917709.1 and WP_015917710.1) or (WP_007692888.1 and WP_015917709.1 and WP_015917710.1 and WP_037219557.1)

49. Sn-glycerol-3-phosphoethanolamine transport via ABC system (periplasm) (G3PIabcpp)
   ATP [cytosol] + H2O [cytosol] + Sn-Glycero-3-phospho-1-inositol [periplasm] → ADP [cytosol] + Sn-Glycero-3-phospho-1-inositol [cytosol] + H+ [cytosol] + Phosphate [cytosol]
   Genes: (WP_007690906.1 and WP_007692888.1 and WP_015917709.1 and WP_015917710.1) or (WP_007692888.1 and WP_007700298.1 and WP_015917709.1 and WP_015917710.1) or (WP_007692888.1 and WP_015917709.1 and WP_015917710.1 and WP_037219557.1)

50. Sn-glycerol-3-phosphoserine transport via ABC system (periplasm) (G3PSabcpp)
   ATP [cytosol] + H2O [cytosol] + Glycerophosphoserine [periplasm] → ADP [cytosol] + Glycerophosphoserine [cytosol] + H+ [cytosol] + Phosphate [cytosol]
   Genes: (WP_007690906.1 and WP_007692888.1 and WP_015917709.1 and WP_015917710.1) or (WP_007692888.1 and WP_007700298.1 and WP_015917709.1 and WP_015917710.1) or (WP_007692888.1 and WP_015917709.1 and WP_015917710.1 and WP_037219557.1)

51. D-galactose transport via ABC system (periplasm) (GALabcpp), EC 3.6.3.17
   ATP [cytosol] + H2O [cytosol] + D-Galactose [periplasm] → ADP [cytosol] + D-Galactose [cytosol] + H+ [cytosol] + Phosphate [cytosol]
   Genes: (WP_007693510.1 and WP_007693515.1 and WP_007695516.1 and WP_012651443.1) or (WP_007693510.1 and WP_007693515.1 and WP_012651443.1 and WP_034518267.1)

52. D-galactose transport in via proton symport (periplasm) (GALt2pp)
   D-Galactose [periplasm] + H+ [periplasm] → D-Galactose [cytosol] + H+ [cytosol]
   Genes: WP_007693183.1

53. D-glucose transport via ABC system (periplasm) (GLCabcpp), EC 3.6.3.17
   ATP [cytosol] + H2O [cytosol] + D-Glucose [periplasm] → ADP [cytosol] + D-Glucose [cytosol] + H+ [cytosol] + Phosphate [cytosol]
   Genes: WP_007689622.1 and WP_007700298.1 and WP_042470027.1 and WP_042472999.1

54. D-glucose transport in via proton symport (periplasm) (GLCt2pp)
   D-Glucose [periplasm] + H+ [periplasm] → D-Glucose [cytosol] + H+ [cytosol]
   Genes: WP_007693183.1

55. L-glutamate transport via ABC system (periplasm) (GLUabcpp), EC 3.6.3.21
   ATP [cytosol] + H2O [cytosol] + L-Glutamate [periplasm] → ADP [cytosol] + L-Glutamate [cytosol] + H+ [cytosol] + Phosphate [cytosol]
   Genes: (WP_007693375.1 and WP_007693379.1 and WP_007693382.1 and WP_012651347.1) or (WP_012649322.1 and WP_042470684.1 and WP_042474467.1 and WP_042476116.1)

56. Glycine betaine transport via ABC system (periplasm) (GLYBabcpp)
   ATP [cytosol] + H2O [cytosol] + Glycine betaine [periplasm] → ADP [cytosol] + Glycine betaine [cytosol] + H+ [cytosol] + Phosphate [cytosol]
   Genes: (WP_007692430.1 and WP_012651989.1 and WP_042469630.1) or (WP_042473989.1 and WP_042476947.1 and WP_042476963.1) or (WP_007695528.1 and WP_007695529.1 and WP_007695531.1 and WP_034520187.1)

57. Glycine betaine transport via proton symport (periplasm) (GLYBt2pp)
   Glycine betaine [periplasm] + H+ [periplasm] → Glycine betaine [cytosol] + H+ [cytosol]
   Genes: WP_042470860.1

58. Sn-Glycerol 2-phosphate transport via ABC system (periplasm) (GLYC2Pabcpp)
   ATP [cytosol] + H2O [cytosol] + Glycerol 2-phosphate [periplasm] → ADP [cytosol] + Glycerol 2-phosphate [cytosol] + H+ [cytosol] + Phosphate [cytosol]
   Genes: (WP_007690906.1 and WP_007692888.1 and WP_015917709.1 and WP_015917710.1) or (WP_007692888.1 and WP_007700298.1 and WP_015917709.1 and WP_015917710.1) or (WP_007692888.1 and WP_015917709.1 and WP_015917710.1 and WP_037219557.1)

59. Sn-Glycerol 3-phosphate transport via ABC system (periplasm) (GLYC3Pabcpp), EC 3.6.3.20
   ATP [cytosol] + H2O [cytosol] + Glycerol 3-phosphate [periplasm] → ADP [cytosol] + Glycerol 3-phosphate [cytosol] + H+ [cytosol] + Phosphate [cytosol]
   Genes: (WP_007690906.1 and WP_007692888.1 and WP_015917709.1 and WP_015917710.1) or (WP_007692888.1 and WP_007700298.1 and WP_015917709.1 and WP_015917710.1) or (WP_007692888.1 and WP_015917709.1 and WP_015917710.1 and WP_037219557.1)

60. Glycerol transport via channel (periplasm) (GLYCtpp)
   Glycerol [cytosol] ⇌ Glycerol [periplasm]
   Genes: none (spontaneous)

61. H2O transport via diffusion (periplasm) (H2Otpp)
   H2O [periplasm] ⇌ H2O [cytosol]
   Genes: WP_007697167.1 (can also be spontaneous)

62. Hexanoate transport via proton symport, reversible (periplasm) (HEXt2rpp)
   H+ [periplasm] + Hexanoate (n-C6:0) [periplasm] ⇌ H+ [cytosol] + Hexanoate (n-C6:0) [cytosol]

63. L-histidine transport via ABC system (periplasm) (HISabcpp), EC 3.6.3.21
   ATP [cytosol] + H2O [cytosol] + L-Histidine [periplasm] → ADP [cytosol] + H+ [cytosol] + L-Histidine [cytosol] + Phosphate [cytosol]
   Genes: (WP_007691284.1 and WP_007695203.1) or (WP_007693375.1 and WP_007693379.1 and WP_007693382.1 and WP_012651347.1)

64. H+/K+ gastric/non-gastric P-ATPase and ABC ATPase (periplasm) (HKtpp), EC 3.6.3.12
   ATP [cytosol] + H2O [cytosol] + Potassium [periplasm] → ADP [cytosol] + Potassium [cytosol] + Phosphate [cytosol] + H+ [periplasm]
   Genes: WP_007691778.1 and WP_034516044.1 and WP_037219916.1

65. L-isoleucine transport via ABC system (periplasm) (ILEabcpp)
   ATP [cytosol] + H2O [cytosol] + L-Isoleucine [periplasm] → ADP [cytosol] + H+ [cytosol] + L-Isoleucine [cytosol] + Phosphate [cytosol]
   Genes: (WP_007693375.1 and WP_007693379.1 and WP_007693382.1 and WP_012651347.1) or (WP_007689933.1 and WP_007689938.1 and WP_007689939.1 and WP_007689941.1 and WP_034522492.1) or (WP_007689938.1 and WP_007689939.1 and WP_007689941.1 and WP_034516144.1 and WP_042476407.1) or (WP_007689938.1 and WP_007689939.1 and WP_007689941.1 and WP_034516592.1 and WP_042476407.1) or (WP_007689938.1 and WP_007689940.1 and WP_007689941.1 and WP_034516146.1 and WP_042476407.1) or (WP_007689938.1 and WP_007689941.1 and WP_034516144.1 and WP_034516146.1 and WP_042476407.1) or (WP_012650221.1 and WP_015917726.1 and WP_034515489.1 and WP_041723648.1 and WP_042472564.1)

66. Isethionate transport via ABC system (periplasm) (ISETACabcpp)
   ATP [cytosol] + H2O [cytosol] + Isethionic acid [periplasm] → ADP [cytosol] + H+ [cytosol] + Isethionic acid [cytosol] + Phosphate [cytosol]
   Genes: (WP_007690645.1 and WP_012649436.1 and WP_012649437.1) or (WP_012651659.1 and WP_012651660.1 and WP_034518052.1) or (WP_012651659.1 and WP_034518052.1 and WP_080705437.1) or (WP_012652197.1 and WP_034517654.1 and WP_042473275.1)

67. KDO(2)-lipid IV A transport via ABC system (periplasm) (K2L4Aabcpp)
   ATP [cytosol] + H2O [cytosol] + KDO(2)-lipid IV(A) [cytosol] → ADP [cytosol] + H+ [cytosol] + Phosphate [cytosol] + KDO(2)-lipid IV(A) [periplasm]
   Genes: WP_007693042.1 or WP_012651469.1 or WP_042473642.1

68. Lactose transport via proton aniport (periplasm) (LCTSt3ipp)
   Lactose [cytosol] + H+ [periplasm] → H+ [cytosol] + Lactose [periplasm]
   Genes: WP_042476982.1

69. L-cysteate transport via ABC system (periplasm) (LCYSTabcpp)
   ATP [cytosol] + H2O [cytosol] + L-Cysteate [periplasm] → ADP [cytosol] + H+ [cytosol] + Phosphate [cytosol] + L-Cysteate [cytosol]
   Genes: WP_007690645.1 and WP_012649436.1 and WP_012649437.1

70. L-leucine transport via ABC system (periplasm) (LEUabcpp)
   ATP [cytosol] + H2O [cytosol] + L-Leucine [periplasm] → ADP [cytosol] + H+ [cytosol] + L-Leucine [cytosol] + Phosphate [cytosol]
   Genes: (WP_007689938.1 and WP_007689939.1 and WP_007689941.1 and WP_034516592.1) or (WP_007693375.1 and WP_007693379.1 and WP_007693382.1 and WP_012651347.1) or (WP_007689933.1 and WP_007689938.1 and WP_007689939.1 and WP_007689941.1 and WP_034522492.1) or (WP_007689938.1 and WP_007689939.1 and WP_007689941.1 and WP_034516144.1 and WP_042476407.1) or (WP_007689938.1 and WP_007689939.1 and WP_007689941.1 and WP_034516592.1 and WP_042476407.1) or (WP_007689938.1 and WP_007689940.1 and WP_007689941.1 and WP_034516146.1 and WP_042476407.1) or (WP_007689938.1 and WP_007689941.1 and WP_034516144.1 and WP_034516146.1 and WP_042476407.1) or (WP_012650221.1 and WP_015917726.1 and WP_034515489.1 and WP_041723648.1 and WP_042472564.1)

71. D-Malate transport via proton symport (2 H) (periplasm) (MALDt2_2pp)
   2 H+ [periplasm] + D-Malate [periplasm] → 2 H+ [cytosol] + D-Malate [cytosol]
   Genes: WP_042472094.1 or WP_042472149.1

72. Malate transport via proton symport (2 H) (periplasm) (MALt2_2pp)
   2 H+ [periplasm] + L-Malate [periplasm] → 2 H+ [cytosol] + L-Malate [cytosol]
   Genes: WP_042472094.1 or WP_042472149.1

73. Methanol reversible transport via diffusion (periplasm) (MEOHtrpp)
   Methanol [periplasm] ⇌ Methanol [cytosol]
   Genes: none (spontaneous)

74. L-methionine transport via ABC system (periplasm) (METabcpp)
   ATP [cytosol] + H2O [cytosol] + L-Methionine [periplasm] → ADP [cytosol] + H+ [cytosol] + L-Methionine [cytosol] + Phosphate [cytosol]
   Genes: (WP_042473270.1 and WP_042476335.1) or (WP_034517656.1 and WP_042473270.1 and WP_042476335.1) or (WP_007693375.1 and WP_007693379.1 and WP_007693382.1 and WP_012651347.1)

75. Methanesulfonate transport via ABC system (periplasm) (MSO3abcpp)
   ATP [cytosol] + H2O [cytosol] + Methanesulfonate [periplasm] → ADP [cytosol] + H+ [cytosol] + Methanesulfonate [cytosol] + Phosphate [cytosol]
   Genes: (WP_007690645.1 and WP_012649436.1 and WP_012649437.1) or (WP_012651659.1 and WP_012651660.1 and WP_034518052.1) or (WP_012651659.1 and WP_034518052.1 and WP_080705437.1) or (WP_012652197.1 and WP_034517654.1 and WP_042473275.1)

76. Nitrate transport via ABC system (periplasm) (NO3abcpp), EC 3.6.3.26
   ATP [cytosol] + H2O [cytosol] + Nitrate [periplasm] → ADP [cytosol] + H+ [cytosol] + Nitrate [cytosol] + Phosphate [cytosol]
   Genes: WP_007692819.1 and WP_042476292.1

77. Oxaloacetate transport via proton symport 2 H  periplasm (OAAt2_2pp)
   2 H+ [periplasm] + Oxaloacetate [periplasm] → 2 H+ [cytosol] + Oxaloacetate [cytosol]
   Genes: WP_042472094.1 or WP_042472149.1 or WP_042477034.1

78. Ornithine transport via ABC system (periplasm) (ORNabcpp), EC 3.6.3.21
   ATP [cytosol] + H2O [cytosol] + Ornithine [periplasm] → ADP [cytosol] + H+ [cytosol] + Ornithine [cytosol] + Phosphate [cytosol]
   Genes: WP_012651652.1 and WP_034516540.1 and WP_034516541.1 and WP_042471964.1

79. Orotate transport via proton symport (2 H) (periplasm) (OROTt2_2pp)
   2 H+ [periplasm] + Orotate [periplasm] → 2 H+ [cytosol] + Orotate [cytosol]
   Genes: WP_042472094.1 or WP_042472149.1

80. Oxalate:Formate antiporter (periplasm) (OXFOt4pp)
   Formate [cytosol] + Oxalate [periplasm] ⇌ Oxalate [cytosol] + Formate [periplasm]
   Genes: WP_042470855.1

81. Phosphatidate transport via ABC system (n-C12:0, periplasm) (PA120abcpp)
   ATP [cytosol] + H2O [cytosol] + 1,2-didodecanoyl-sn-glycerol 3-phosphate [cytosol] → ADP [cytosol] + H+ [cytosol] + Phosphate [cytosol] + 1,2-didodecanoyl-sn-glycerol 3-phosphate [periplasm]
   Genes: WP_007693042.1 or WP_012651469.1 or WP_042473642.1

82. Phosphatidate transport via ABC system (n-C14:0, periplasm) (PA140abcpp)
   ATP [cytosol] + H2O [cytosol] + 1,2-ditetradecanoyl-sn-glycerol 3-phosphate [cytosol] → ADP [cytosol] + H+ [cytosol] + Phosphate [cytosol] + 1,2-ditetradecanoyl-sn-glycerol 3-phosphate [periplasm]
   Genes: WP_007693042.1 or WP_012651469.1 or WP_042473642.1